RNA processing > RNA chaperone activities > RNA chaperone (LA/IRP2)
Chenopodium quinoa, MapMan bin assignment (PLAZA 5.0)

Identifier: 16.7.3
Parent bin: RNA processing > RNA chaperone activities

Genes assigned to this bin (2):
- AUR62023013
- LOC110705617 (la protein 1-like)
